Organism: Streptomyces viridochromogenes DSM 40736. Proteins placed by automatic annotation (unreviewed entries).

Sub-pathway: pyridoxal 5'-phosphate from pyridoxine 5'-phosphate
Step 1 of 1: pyridoxal 5'-phosphate synthase (EC 1.4.3.5). Genes: pdxH (SSQG_03473, D9XIL4)
  pyridoxine 5'-phosphate + O2 = pyridoxal 5'-phosphate + H2O2 [RHEA:15149]
  pyridoxamine 5'-phosphate + O2 + H2O = pyridoxal 5'-phosphate + H2O2 + NH4(+) [RHEA:15817]

Pathway: pyridoxal 5'-phosphate salvage (cofactor metabolism) in Streptomyces viridochromogenes DSM 40736.
